Biotin metabolism in Acinetobacter lwoffii SH145
Subsystem of AGORA2 Acinetobacter lwoffii SH145, a genome-scale metabolic model of Acinetobacter lwoffii SH145, version 2.01. It holds 15 reactions and 8 genes.

reaction | equation | compartment | EC | gene rule | PMID
AOXSr: 8-amino-7-oxononanoate synthase | L-alanine + H+ + Pimeloyl-CoA <-> 8-Amino-7-oxononanoate + CO2 + CoA | cytosol | 2.3.1.47 | - | -
AMAOTr: adenosylmethionine-8-amino-7-oxononanoate transaminase | 8-Amino-7-oxononanoate + S-Adenosyl-L-methionine <-> S-Adenosyl-4-methylthio-2-oxobutanoate + 7,8-Diaminononanoate | cytosol | 2.6.1.62 | 575588.3.2929.peg | -
DBTS: dethiobiotin synthase | ATP + CO2 + 7,8-Diaminononanoate -> ADP + Dethiobiotin + 3 H+ + phosphate | cytosol | 6.3.3.3 | 575588.3.2926.peg | -
BTS4: Biotin synthase | S-Adenosyl-L-methionine + Dethiobiotin + Sulfur -> Biotin + 5-Deoxyadenosine + H+ + L-methionine | cytosol | 2.8.1.6 | 575588.3.2931.peg or 575588.3.374.peg | -
BTNCLi: biotin-carboxyl-carrier-protein:carbon-dioxide ligase (ADP-forming) | Holocarboxylase (biotin covalent bound to Lys residue of apoC) + ATP + Bicarbonate -> ADP + Carboxybiotin-carboxyl-carrier protein + H+ + phosphate | cytosol | - | (HMPREF0017_RS07815 and unknown gene and HMPREF0017_RS07810 and unknown gene) or WP_004281903.1 | -
MALCOAMT: Malonyl-CoA methyltransferase BioC | S-Adenosyl-L-methionine + Malonyl-CoA -> S-Adenosyl-L-homocysteine + Malonyl-CoA methyl ester | cytosol | 2.1.1.197 | - | -
MALCOACD: Malonyl-CoA condensation catalyzed by FabH | H+ + Malonyl-[acyl-carrier protein] + Malonyl-CoA methyl ester -> 3-ketoglutaryl-ACP methyl ester + CO2 + CoA | cytosol | - | - | -
3OAACPR1: 3-ketoacyl-ACP-reductase (FabG) | 3-ketoglutaryl-ACP methyl ester + H+ + NADPH -> 3-hydroxyglutaryl-ACP methyl ester + NADP+ | cytosol | - | - | -
3HACPR1: 3-hydroxyacyl-ACP-dehydratase (FabZ) | 3-hydroxyglutaryl-ACP methyl ester -> Enoylglutaryl-ACP methyl ester + H2O | cytosol | - | - | -
EACPR1: Enoyl-ACP-reductase (FabI) | Enoylglutaryl-ACP methyl ester + H+ + NADPH -> Glutaryl-ACP methyl ester + NADP+ | cytosol | - | - | -
GACPCD: Glutaryl-ACP condensation catalyzed by FabB or FabF | Glutaryl-ACP methyl ester + H+ + Malonyl-[acyl-carrier protein] -> 3-ketopimeloyl-ACP methyl ester + acyl carrier protein + CO2 | cytosol | - | - | -
3OAACPR2: 3-ketoacyl-ACP-reductase (FabG) | 3-ketopimeloyl-ACP methyl ester + H+ + NADPH -> 3-hydroxypimeloyl-ACP methyl ester + NADP+ | cytosol | - | - | -
3HACPR2: 3-hydroxyacyl-ACP-dehydratase (FabZ) | 3-hydroxypimeloyl-ACP methyl ester -> Enoylpimeloyl-ACP methyl ester + H2O | cytosol | - | - | -
EACPR2: Enoyl-ACP-reductase (FabI) | Enoylpimeloyl-ACP methyl ester + H+ + NADPH -> NADP+ + Pimeloyl-ACP methyl ester | cytosol | - | - | -
PMACPME: Cleavage of ester from pimeloyl-ACP methyl ester (BioH) | H2O + Pimeloyl-ACP methyl ester -> H+ + methanol + Pimeloyl-ACP | cytosol | 3.1.1.85 | 575588.3.2930_4.peg | -

Genes: 575588.3.2929.peg, HMPREF0017_RS07815, HMPREF0017_RS07810, WP_004281903.1, 575588.3.2931.peg, 575588.3.374.peg, 575588.3.2926.peg, 575588.3.2930_4.peg